FAD biosynthesis in Candidatus Regiella insecticola 5.15

Class: Cofactor biosynthesis. Proteins placed by automatic annotation (unreviewed entries).

Sub-pathway: FAD from FMN
Step 1 of 1: FAD synthase (EC 2.7.7.2); riboflavin kinase (EC 2.7.1.26). Genes: Rin_00014510 (G2H071)
  FMN + ATP + H(+) = FAD + diphosphate [RHEA:17237]
  riboflavin + ATP = FMN + ADP + H(+) [RHEA:14357]
